Organism: Sphingomonas guangdongensis. Proteins placed by automatic annotation (unreviewed entries).

Sub-pathway: UDP-alpha-D-glucuronate from UDP-alpha-D-glucose
Step 1 of 1: UDP-glucose 6-dehydrogenase (EC 1.1.1.22). Genes: SAMN06297144_3339 (A0A285R2U0)
  UDP-alpha-D-glucose + 2 NAD(+) + H2O = UDP-alpha-D-glucuronate + 2 NADH + 3 H(+) [RHEA:23596]

Pathway: UDP-alpha-D-glucuronate biosynthesis (nucleotide-sugar biosynthesis) in Sphingomonas guangdongensis.
